S-adenosyl-L-methionine biosynthesis in Neodiprion lecontei

Class: Amino-acid biosynthesis. Proteins placed by automatic annotation (unreviewed entries).

Sub-pathway: S-adenosyl-L-methionine from L-methionine
Step 1 of 1: methionine adenosyltransferase (EC 2.5.1.6). Genes: LOC107223935 (A0A6J0BYC5)
  L-methionine + ATP + H2O = S-adenosyl-L-methionine + phosphate + diphosphate [RHEA:21080]
